One subsystem of EMBL GEMs Fictibacillus phosphorivorans G25 29, a genome-scale metabolic model of Fictibacillus phosphorivorans G25 29: 3 reactions and 5 genes.
The model file names no subsystems; reactions are grouped by the subsystem or pathway that their identifiers have in BiGG, VMH, KEGG or MetaCyc, so a group may be only a fragment of its pathway.

reaction | equation | compartment | EC | gene rule | PMID
Methylglyoxal synthase | Dihydroxyacetone phosphate => Methylglyoxal + Phosphate | cytosol | 4.2.3.3 | WP_066395621.1 or WP_066399616.1 (can also be spontaneous) | -
Lactoylglutathione lyase | Reduced glutathione + Methylglyoxal => (R)-S-Lactoylglutathione | cytosol | 4.4.1.5 | WP_066397003.1 | -
Hydroxyacylglutathione hydrolase | H2O + (R)-S-Lactoylglutathione => Reduced glutathione + H+ + D-Lactate | cytosol | 3.1.2.6 | WP_066391248.1 or WP_066396125.1 | -

Subsystem: Methylglyoxal Metabolism